EMBL GEMs Planifilum fulgidum DSM 44945: Anaplerotic Reactions
Organism: Planifilum fulgidum DSM 44945
6 reactions and 6 genes.
The model file names no subsystems; reactions are grouped by the subsystem or pathway that their identifiers have in BiGG, VMH, KEGG or MetaCyc, so a group may be only a fragment of its pathway.

1. Isocitrate lyase (ICL), EC 4.1.3.1
   Isocitrate → Glyoxylate + Succinate  (cytosol)
   Genes: WP_092040870.1

2. Malic enzyme (NAD) (ME1), EC 1.1.1.39
   L-Malate + NAD+ → CO2 + NADH + Pyruvate  (cytosol)
   Genes: WP_092038783.1

3. Malic enzyme (NADP) (ME2), EC 1.1.1.40
   L-Malate + NADP+ → CO2 + NADPH + Pyruvate  (cytosol)
   Genes: WP_092038783.1

4. Inorganic diphosphatase (PPA), EC 3.6.1.1
   H2O + Diphosphate → H+ + 2 Phosphate  (cytosol)
   Genes: WP_092035916.1 or WP_092037731.1

5. Phosphoenolpyruvate carboxylase (PPC), EC 4.1.1.31
   CO2 + H2O + Phosphoenolpyruvate → H+ + Oxaloacetate + Phosphate  (cytosol)
   Genes: WP_092041700.1

6. Phosphoenolpyruvate carboxykinase (PPCK), EC 4.1.1.49
   ATP + Oxaloacetate → ADP + CO2 + Phosphoenolpyruvate  (cytosol)
   Genes: WP_092035771.1